A KEGG organism pathway
Organism: Naasia aerilata (Prokaryotes > Bacteria > Actinomycetota > Naasia)
Derived from the reference map by orthology, which does not show that the pathway is active here.
Only part of this genome's gene assignments is listed here.

Reactions
Nicotinate D-ribonucleotide <=> Deamino-NAD+. ATP + Nicotinate D-ribonucleotide <=> Diphosphate + Deamino-NAD+ (R03005, EC 2.7.7.18). Catalysed by nicotinate-nucleotide adenylyltransferase: nadD (GCM126_24850).
Deamino-NAD+ => NAD+. ATP + Deamino-NAD+ + Ammonia <=> AMP + Diphosphate + NAD+ (R00189, EC 6.3.1.5). Catalysed by NAD+ synthase: nadE (GCM126_04410).
Succinate semialdehyde => Succinate. Succinate semialdehyde + NAD+ + H2O <=> Succinate + NADH + H+ (R00713, EC 1.2.1.16). Catalysed by succinate-semialdehyde dehydrogenase / glutarate-semialdehyde dehydrogenase: GCM126_04330, gabD1 (GCM126_11860), GCM126_34010.
Succinate semialdehyde => Succinate. Succinate semialdehyde + NADP+ + H2O <=> Succinate + NADPH + H+ (R00714, EC 1.2.1.16, 1.2.1.79). Catalysed by succinate-semialdehyde dehydrogenase / glutarate-semialdehyde dehydrogenase: GCM126_04330, gabD1, GCM126_34010.
Nicotinate D-ribonucleotide => Nicotinate D-ribonucleoside. Nicotinate D-ribonucleotide + H2O <=> Nicotinate D-ribonucleoside + Orthophosphate (R03346, EC 3.1.3.5). Catalysed by 5'-nucleotidase: GCM126_11970.
Deamino-NAD+ => Nicotinate D-ribonucleotide. Deamino-NAD+ + H2O <=> AMP + Nicotinate D-ribonucleotide (R03004, EC 3.6.1.22). Catalysed by NAD+ diphosphatase: GCM126_04660.
Nicotinamide => Nicotinate. Nicotinamide + H2O <=> Nicotinate + Ammonia (R01268, EC 3.5.1.19). Catalysed by nicotinamidase/pyrazinamidase: pncA (GCM126_17310).
NAD+ => Nicotinamide D-ribonucleotide. NAD+ + H2O <=> AMP + Nicotinamide D-ribonucleotide (R00103, EC 3.6.1.22). Catalysed by NAD+ diphosphatase: GCM126_04660.
Nicotinamide D-ribonucleotide <=> NAD+. ATP + Nicotinamide D-ribonucleotide <=> Diphosphate + NAD+ (R00137, EC 2.7.7.18). Catalysed by nicotinate-nucleotide adenylyltransferase: nadD.
NAD+ => NADP+. ATP + NAD+ <=> ADP + NADP+ (R00104, EC 2.7.1.23). Catalysed by NAD+ kinase: nadK2 (GCM126_34310).
Nicotinamide D-ribonucleotide => Nicotinamide-beta-riboside. Nicotinamide D-ribonucleotide + H2O <=> Nicotinamide-beta-riboside + Orthophosphate (R02323, EC 3.1.3.5). Catalysed by 5'-nucleotidase: GCM126_11970.

The pathway described above: Nicotinate and nicotinamide metabolism - Naasia aerilata
KEGG pathway naei00760
Class: Metabolism > Metabolism of cofactors and vitamins
